# Fatty acid biosynthesis - Australozyma saopauloensis
KEGG pathway asau00061
Organism: Australozyma saopauloensis (Eukaryotes > Fungi > Ascomycetes > Pichiomycetes)
Genes are placed on KEGG's reference pathway by orthology. The organism may not use every step.
Class: Metabolism > Lipid metabolism

[Fatty acid biosynthesis, elongation (module M00083, complete in this genome)]
(1) Acetyl-[acyl-carrier protein] + Malonyl-[acyl-carrier protein] => Acetoacetyl-[acp]. Acetyl-[acyl-carrier protein] + Malonyl-[acyl-carrier protein] <=> Acetoacetyl-[acp] + CO2 + Acyl-carrier protein (R04355, EC 2.3.1.179, 2.3.1.86). Catalysed by fatty acid synthase subunit alpha, fungi type: FAS2 (88175301); 3-oxoacyl-[acyl-carrier-protein] synthase II: CEM1 (88174231).
(2) Acetoacetyl-[acp] <=> (3R)-3-Hydroxybutanoyl-[acyl-carrier protein]. (3R)-3-Hydroxybutanoyl-[acyl-carrier protein] + NADP+ <=> Acetoacetyl-[acp] + NADPH + H+ (R04533, EC 1.1.1.100, 2.3.1.86). Catalysed by 3-oxoacyl-[acyl-carrier protein] reductase: PUMCH_000378 (88171447); fatty acid synthase subunit alpha, fungi type: FAS2.
(3) (3R)-3-Hydroxybutanoyl-[acyl-carrier protein] <=> But-2-enoyl-[acyl-carrier protein]. (3R)-3-Hydroxybutanoyl-[acyl-carrier protein] <=> But-2-enoyl-[acyl-carrier protein] + H2O (R04428, EC 2.3.1.86, 4.2.1.-). Catalysed by fatty acid synthase subunit beta, fungi type: FAS1 (88174272); 3-hydroxyacyl-thioester dehydratase, fungi type: PUMCH_004368 (88175429).
(4) But-2-enoyl-[acyl-carrier protein] <=> Butyryl-[acp]. Butyryl-[acp] + NADP+ <=> But-2-enoyl-[acyl-carrier protein] + NADPH + H+ (R04430, EC 2.3.1.86, 1.3.1.-). Catalysed by fatty acid synthase subunit beta, fungi type: FAS1; mitochondrial enoyl-[acyl-carrier protein] reductase / trans-2-enoyl-CoA reductase: ETR1 (88174133).
(5) Butyryl-[acp] + Malonyl-[acyl-carrier protein] => 3-Oxohexanoyl-[acp]. Butyryl-[acp] + Malonyl-[acyl-carrier protein] <=> 3-Oxohexanoyl-[acp] + CO2 + Acyl-carrier protein (R04952, EC 2.3.1.179, 2.3.1.86). Catalysed by fatty acid synthase subunit alpha, fungi type: FAS2; 3-oxoacyl-[acyl-carrier-protein] synthase II: CEM1.
(6) 3-Oxohexanoyl-[acp] <=> (3R)-3-Hydroxyhexanoyl-[acyl-carrier protein]. (3R)-3-Hydroxyhexanoyl-[acyl-carrier protein] + NADP+ <=> 3-Oxohexanoyl-[acp] + NADPH + H+ (R04953, EC 1.1.1.100, 2.3.1.86). Catalysed by 3-oxoacyl-[acyl-carrier protein] reductase: PUMCH_000378; fatty acid synthase subunit alpha, fungi type: FAS2.
(7) (3R)-3-Hydroxyhexanoyl-[acyl-carrier protein] <=> trans-Hex-2-enoyl-[acp]. (3R)-3-Hydroxyhexanoyl-[acyl-carrier protein] <=> trans-Hex-2-enoyl-[acp] + H2O (R04954, EC 2.3.1.86, 4.2.1.-). Catalysed by fatty acid synthase subunit beta, fungi type: FAS1; 3-hydroxyacyl-thioester dehydratase, fungi type: PUMCH_004368.
(8) trans-Hex-2-enoyl-[acp] <=> Hexanoyl-[acp]. Hexanoyl-[acp] + NADP+ <=> trans-Hex-2-enoyl-[acp] + NADPH + H+ (R04956, EC 2.3.1.86, 1.3.1.-). Catalysed by fatty acid synthase subunit beta, fungi type: FAS1; mitochondrial enoyl-[acyl-carrier protein] reductase / trans-2-enoyl-CoA reductase: ETR1.
(9) Hexanoyl-[acp] + Malonyl-[acyl-carrier protein] => 3-Oxooctanoyl-[acp]. Hexanoyl-[acp] + Malonyl-[acyl-carrier protein] <=> 3-Oxooctanoyl-[acp] + CO2 + Acyl-carrier protein (R04957, EC 2.3.1.179, 2.3.1.86). Catalysed by fatty acid synthase subunit alpha, fungi type: FAS2; 3-oxoacyl-[acyl-carrier-protein] synthase II: CEM1.
(10) 3-Oxooctanoyl-[acp] <=> (3R)-3-Hydroxyoctanoyl-[acyl-carrier protein]. (3R)-3-Hydroxyoctanoyl-[acyl-carrier protein] + NADP+ <=> 3-Oxooctanoyl-[acp] + NADPH + H+ (R04536, EC 1.1.1.100, 2.3.1.86). Catalysed by 3-oxoacyl-[acyl-carrier protein] reductase: PUMCH_000378; fatty acid synthase subunit alpha, fungi type: FAS2.
(11) (3R)-3-Hydroxyoctanoyl-[acyl-carrier protein] <=> trans-Oct-2-enoyl-[acp]. (3R)-3-Hydroxyoctanoyl-[acyl-carrier protein] <=> trans-Oct-2-enoyl-[acp] + H2O (R04537, EC 2.3.1.86, 4.2.1.-). Catalysed by fatty acid synthase subunit beta, fungi type: FAS1; 3-hydroxyacyl-thioester dehydratase, fungi type: PUMCH_004368.
(12) trans-Oct-2-enoyl-[acp] <=> Octanoyl-[acp]. Octanoyl-[acp] + NADP+ <=> trans-Oct-2-enoyl-[acp] + NADPH + H+ (R04959, EC 2.3.1.86, 1.3.1.-). Catalysed by fatty acid synthase subunit beta, fungi type: FAS1; mitochondrial enoyl-[acyl-carrier protein] reductase / trans-2-enoyl-CoA reductase: ETR1.
(13) Octanoyl-[acp] + Malonyl-[acyl-carrier protein] => 3-Oxodecanoyl-[acp]. Octanoyl-[acp] + Malonyl-[acyl-carrier protein] <=> 3-Oxodecanoyl-[acp] + CO2 + Acyl-carrier protein (R04960, EC 2.3.1.179, 2.3.1.86). Catalysed by fatty acid synthase subunit alpha, fungi type: FAS2; 3-oxoacyl-[acyl-carrier-protein] synthase II: CEM1.
(14) 3-Oxodecanoyl-[acp] <=> (3R)-3-Hydroxydecanoyl-[acyl-carrier protein]. (3R)-3-Hydroxydecanoyl-[acyl-carrier protein] + NADP+ <=> 3-Oxodecanoyl-[acp] + NADPH (R04534, EC 1.1.1.100, 2.3.1.86). Catalysed by 3-oxoacyl-[acyl-carrier protein] reductase: PUMCH_000378; fatty acid synthase subunit alpha, fungi type: FAS2.
(15) (3R)-3-Hydroxydecanoyl-[acyl-carrier protein] <=> trans-Dec-2-enoyl-[acp]. (3R)-3-Hydroxydecanoyl-[acyl-carrier protein] <=> trans-Dec-2-enoyl-[acp] + H2O (R04535, EC 2.3.1.86, 4.2.1.-). Catalysed by fatty acid synthase subunit beta, fungi type: FAS1; 3-hydroxyacyl-thioester dehydratase, fungi type: PUMCH_004368.
(16) trans-Dec-2-enoyl-[acp] <=> Decanoyl-[acp]. Decanoyl-[acp] + NADP+ <=> trans-Dec-2-enoyl-[acp] + NADPH + H+ (R04962, EC 2.3.1.86, 1.3.1.-). Catalysed by fatty acid synthase subunit beta, fungi type: FAS1; mitochondrial enoyl-[acyl-carrier protein] reductase / trans-2-enoyl-CoA reductase: ETR1.
(17) Decanoyl-[acp] + Malonyl-[acyl-carrier protein] => 3-Oxododecanoyl-[acp]. Decanoyl-[acp] + Malonyl-[acyl-carrier protein] <=> 3-Oxododecanoyl-[acp] + CO2 + Acyl-carrier protein (R04963, EC 2.3.1.179, 2.3.1.86). Catalysed by fatty acid synthase subunit alpha, fungi type: FAS2; 3-oxoacyl-[acyl-carrier-protein] synthase II: CEM1.
(18) 3-Oxododecanoyl-[acp] <=> (3R)-3-Hydroxydodecanoyl-[acyl-carrier protein]. (3R)-3-Hydroxydodecanoyl-[acyl-carrier protein] + NADP+ <=> 3-Oxododecanoyl-[acp] + NADPH + H+ (R04964, EC 1.1.1.100, 2.3.1.86). Catalysed by 3-oxoacyl-[acyl-carrier protein] reductase: PUMCH_000378; fatty acid synthase subunit alpha, fungi type: FAS2.
(19) (3R)-3-Hydroxydodecanoyl-[acyl-carrier protein] <=> trans-Dodec-2-enoyl-[acp]. (3R)-3-Hydroxydodecanoyl-[acyl-carrier protein] <=> trans-Dodec-2-enoyl-[acp] + H2O (R04965, EC 2.3.1.86, 4.2.1.-). Catalysed by fatty acid synthase subunit beta, fungi type: FAS1; 3-hydroxyacyl-thioester dehydratase, fungi type: PUMCH_004368.
(20) trans-Dodec-2-enoyl-[acp] <=> Dodecanoyl-[acyl-carrier protein]. Dodecanoyl-[acyl-carrier protein] + NADP+ <=> trans-Dodec-2-enoyl-[acp] + NADPH + H+ (R04725, EC 2.3.1.86, 1.3.1.-). Catalysed by fatty acid synthase subunit beta, fungi type: FAS1; mitochondrial enoyl-[acyl-carrier protein] reductase / trans-2-enoyl-CoA reductase: ETR1.
(21) Dodecanoyl-[acyl-carrier protein] + Malonyl-[acyl-carrier protein] => 3-Oxotetradecanoyl-[acp]. Dodecanoyl-[acyl-carrier protein] + Malonyl-[acyl-carrier protein] <=> 3-Oxotetradecanoyl-[acp] + CO2 + Acyl-carrier protein (R04726, EC 2.3.1.179, 2.3.1.86). Catalysed by fatty acid synthase subunit alpha, fungi type: FAS2; 3-oxoacyl-[acyl-carrier-protein] synthase II: CEM1.
(22) 3-Oxotetradecanoyl-[acp] <=> (3R)-3-Hydroxytetradecanoyl-[acyl-carrier protein]. (3R)-3-Hydroxytetradecanoyl-[acyl-carrier protein] + NADP+ <=> 3-Oxotetradecanoyl-[acp] + NADPH + H+ (R04566, EC 1.1.1.100, 2.3.1.86). Catalysed by 3-oxoacyl-[acyl-carrier protein] reductase: PUMCH_000378; fatty acid synthase subunit alpha, fungi type: FAS2.
(23) (3R)-3-Hydroxytetradecanoyl-[acyl-carrier protein] <=> trans-Tetradec-2-enoyl-[acp]. (3R)-3-Hydroxytetradecanoyl-[acyl-carrier protein] <=> trans-Tetradec-2-enoyl-[acp] + H2O (R04568, EC 2.3.1.86, 4.2.1.-). Catalysed by fatty acid synthase subunit beta, fungi type: FAS1; 3-hydroxyacyl-thioester dehydratase, fungi type: PUMCH_004368.
(24) trans-Tetradec-2-enoyl-[acp] <=> Tetradecanoyl-[acp]. Tetradecanoyl-[acp] + NADP+ <=> trans-Tetradec-2-enoyl-[acp] + NADPH + H+ (R04967, EC 2.3.1.86, 1.3.1.-). Catalysed by fatty acid synthase subunit beta, fungi type: FAS1; mitochondrial enoyl-[acyl-carrier protein] reductase / trans-2-enoyl-CoA reductase: ETR1.
(25) Tetradecanoyl-[acp] + Malonyl-[acyl-carrier protein] => 3-Oxohexadecanoyl-[acp]. Tetradecanoyl-[acp] + Malonyl-[acyl-carrier protein] <=> 3-Oxohexadecanoyl-[acp] + CO2 + Acyl-carrier protein (R04968, EC 2.3.1.179, 2.3.1.86). Catalysed by fatty acid synthase subunit alpha, fungi type: FAS2; 3-oxoacyl-[acyl-carrier-protein] synthase II: CEM1.
(26) 3-Oxohexadecanoyl-[acp] <=> (3R)-3-Hydroxypalmitoyl-[acyl-carrier protein]. (3R)-3-Hydroxypalmitoyl-[acyl-carrier protein] + NADP+ <=> 3-Oxohexadecanoyl-[acp] + NADPH + H+ (R04543, EC 1.1.1.100, 2.3.1.86). Catalysed by 3-oxoacyl-[acyl-carrier protein] reductase: PUMCH_000378; fatty acid synthase subunit alpha, fungi type: FAS2.
(27) (3R)-3-Hydroxypalmitoyl-[acyl-carrier protein] <=> trans-Hexadec-2-enoyl-[acp]. (3R)-3-Hydroxypalmitoyl-[acyl-carrier protein] <=> trans-Hexadec-2-enoyl-[acp] + H2O (R04544, EC 2.3.1.86, 4.2.1.-). Catalysed by fatty acid synthase subunit beta, fungi type: FAS1; 3-hydroxyacyl-thioester dehydratase, fungi type: PUMCH_004368.
(28) trans-Hexadec-2-enoyl-[acp] <=> Hexadecanoyl-[acp]. Hexadecanoyl-[acp] + NADP+ <=> trans-Hexadec-2-enoyl-[acp] + NADPH + H+ (R04970, EC 2.3.1.86, 1.3.1.-). Catalysed by fatty acid synthase subunit beta, fungi type: FAS1; mitochondrial enoyl-[acyl-carrier protein] reductase / trans-2-enoyl-CoA reductase: ETR1.

[Fatty acid biosynthesis, initiation (module M00082, complete in this genome)]
(1) Acetyl-CoA <=> Malonyl-CoA. ATP + Acetyl-CoA + HCO3- <=> ADP + Orthophosphate + Malonyl-CoA (R00742, EC 6.4.1.2). Catalysed by acetyl-CoA carboxylase / biotin carboxylase 1: ACC1 (88174912).
(2) Malonyl-CoA => Malonyl-[acyl-carrier protein]. Malonyl-CoA + Acyl-carrier protein <=> CoA + Malonyl-[acyl-carrier protein] (R01626, EC 2.3.1.39, 2.3.1.86). Catalysed by [acyl-carrier-protein] S-malonyltransferase: MCT1 (88171212); fatty acid synthase subunit beta, fungi type: FAS1.
(3) From the substrate of step 1: Acetyl-CoA => Acetyl-[acyl-carrier protein]. Acetyl-CoA + Acyl-carrier protein <=> CoA + Acetyl-[acyl-carrier protein] (R01624, EC 2.3.1.86). Catalysed by fatty acid synthase subunit beta, fungi type: FAS1.
(4) Acetyl-[acyl-carrier protein] + Malonyl-[acyl-carrier protein] => Acetoacetyl-[acp]. Reaction R04355 (FAS2, CEM1), as in step 1 of module M00083.

[Further reactions]
- Hexadecanoic acid => Palmitoyl-CoA. ATP + Hexadecanoic acid + CoA <=> AMP + Palmitoyl-CoA + Diphosphate (R01280, EC 6.2.1.3). Catalysed by long-chain-fatty-acid---CoA ligase: PUMCH_000787 (88171855), FAA21 (88173051), FAA4 (88175343).
- Acyl-[acyl-carrier protein] + Malonyl-[acyl-carrier protein] => 3-Oxoacyl-[acyl-carrier protein]. Acyl-[acyl-carrier protein] + Malonyl-[acyl-carrier protein] <=> 3-Oxoacyl-[acyl-carrier protein] + CO2 + Acyl-carrier protein (R02768, EC 2.3.1.179). Catalysed by 3-oxoacyl-[acyl-carrier-protein] synthase II: CEM1.
- 3-Oxoacyl-[acyl-carrier protein] <=> (3R)-3-Hydroxyacyl-[acyl-carrier protein]. (3R)-3-Hydroxyacyl-[acyl-carrier protein] + NADP+ <=> 3-Oxoacyl-[acyl-carrier protein] + NADPH + H+ (R02767, EC 1.1.1.100). Catalysed by 3-oxoacyl-[acyl-carrier protein] reductase: PUMCH_000378.
- (3R)-3-Hydroxyacyl-[acyl-carrier protein] <=> trans-2,3-Dehydroacyl-[acyl-carrier protein]. (3R)-3-Hydroxyacyl-[acyl-carrier protein] <=> trans-2,3-Dehydroacyl-[acyl-carrier protein] + H2O (R10208, EC 4.2.1.-). Catalysed by 3-hydroxyacyl-thioester dehydratase, fungi type: PUMCH_004368.
- trans-2,3-Dehydroacyl-[acyl-carrier protein] <=> Acyl-[acyl-carrier protein]. Acyl-[acyl-carrier protein] + NADP+ <=> trans-2,3-Dehydroacyl-[acyl-carrier protein] + NADPH + H+ (R01404, EC 1.3.1.-). Catalysed by fatty acid synthase subunit beta, fungi type: FAS1; mitochondrial enoyl-[acyl-carrier protein] reductase / trans-2-enoyl-CoA reductase: ETR1.
- Hexadecanoyl-[acp] + Malonyl-[acyl-carrier protein] => 3-Oxostearoyl-[acp]. Hexadecanoyl-[acp] + Malonyl-[acyl-carrier protein] <=> 3-Oxostearoyl-[acp] + Acyl-carrier protein + CO2 (R07762, EC 2.3.1.179). Catalysed by 3-oxoacyl-[acyl-carrier-protein] synthase II: CEM1.
- 3-Oxostearoyl-[acp] <=> (3R)-3-Hydroxyoctadecanoyl-[acyl-carrier protein]. 3-Oxostearoyl-[acp] + NADPH + H+ <=> (3R)-3-Hydroxyoctadecanoyl-[acyl-carrier protein] + NADP+ (R07763, EC 1.1.1.100). Catalysed by 3-oxoacyl-[acyl-carrier protein] reductase: PUMCH_000378.
- Hexadecanoyl-[acp] => Palmitoyl-CoA. Hexadecanoyl-[acp] + CoA <=> Palmitoyl-CoA + Acyl-carrier protein (R10700, EC 2.3.1.86). Catalysed by fatty acid synthase subunit beta, fungi type: FAS1.
- Long-chain fatty acid => Long-chain acyl-CoA. ATP + Long-chain fatty acid + CoA <=> AMP + Diphosphate + Long-chain acyl-CoA (R00390, EC 6.2.1.3). Catalysed by long-chain-fatty-acid---CoA ligase: PUMCH_000787, FAA21, FAA4.
- Malonyl-CoA + Acetyl-CoA => Long-chain acyl-CoA. Acetyl-CoA + n Malonyl-CoA + 2n NADPH + 4n H+ <=> Long-chain acyl-CoA + n CoA + n CO2 + 2n NADP+ + n H2O (R05190, EC 2.3.1.86). Catalysed by fatty acid synthase subunit alpha, fungi type: FAS2; fatty acid synthase subunit beta, fungi type: FAS1.

[Modules complete in this genome]
- beta-Oxidation, acyl-CoA synthesis (M00086)
- Fatty acid biosynthesis, initiation (M00082)
- Fatty acid biosynthesis, elongation (M00083)
- Fatty acid biosynthesis in mitochondria, fungi (M00874)
